# Cell wall organisation > hemicellulose > xyloglucan > biosynthesis > 1,6-alpha-xylosyltransferase (XXT)

Organism: Musa acuminata
Source: MapMan bin assignment (PLAZA 5.0)

Genes assigned to this bin (6):
Ma01_g17640, Ma02_g02960, Ma03_g23880, Ma08_g23120, Ma10_g15600, Ma11_g24470

Identifier: 21.2.1.1.2
Parent bin: Cell wall organisation > hemicellulose > xyloglucan > biosynthesis
